D-ribose degradation in Geodermatophilus siccatus

Class: Carbohydrate metabolism. Proteins placed by automatic annotation (unreviewed entries).

Sub-pathway: D-ribose 5-phosphate from beta-D-ribopyranose
Step 2 of 2: ribokinase (EC 2.7.1.15). Genes: rbsK (SAMN05660642_03729, A0A1G9XJJ8)
  D-ribose + ATP = D-ribose 5-phosphate + ADP + H(+) [RHEA:13697]
